A KEGG organism pathway
Organism: Leucobacter triazinivorans (Prokaryotes > Bacteria > Actinomycetota > Leucobacter)
Projected from a reference pathway through KEGG orthologs, so not all of it need apply to this organism.

## Genes
  mfd (EVS81_03365): transcription-repair coupling factor [K03723; EC 5.6.2.4]
  uvrA (EVS81_00845): excinuclease ABC subunit UvrA [K03701]
  uvrB (EVS81_00820): excinuclease ABC subunit UvrB [K03702]
  uvrC (EVS81_00850): excinuclease ABC subunit UvrC [K03703]
  EVS81_02050: ATP-dependent helicase [K03657; EC 5.6.2.4]
  EVS81_02070: ATP-dependent helicase [K03657; EC 5.6.2.4]
  EVS81_03670: ATP-dependent DNA helicase PcrA [K03657; EC 5.6.2.4]
  polA (EVS81_14930): DNA polymerase I [K02335; EC 2.7.7.7]
  ligA (EVS81_01845): NAD-dependent DNA ligase LigA [K01972; EC 6.5.1.2]
  EVS81_12140: DEAD/DEAH box helicase [K10843; EC 5.6.2.4]

This pathway is Nucleotide excision repair - Leucobacter triazinivorans.
KEGG pathway ltr03420
Class: Genetic Information Processing > Replication and repair
